Organism: Corynebacterium spheniscorum. Proteins placed by automatic annotation (unreviewed entries).

Sub-pathway: (R)-pantoate from 3-methyl-2-oxobutanoate
Step 2 of 2: 2-dehydropantoate 2-reductase (EC 1.1.1.169). Genes: SAMN05660282_00911 (A0A1I2RUZ8)
  (R)-pantoate + NADP(+) = 2-dehydropantoate + NADPH + H(+) [RHEA:16233]

Sub-pathway: (R)-pantothenate from (R)-pantoate and beta-alanine
Step 1 of 1: pantoate--beta-alanine ligase (AMP-forming) (EC 6.3.2.1). Genes: SAMN05660282_01329 (A0A1I2TB14)
  (R)-pantoate + beta-alanine + ATP = (R)-pantothenate + AMP + diphosphate + H(+) [RHEA:10912]

Pathway: (R)-pantothenate biosynthesis (cofactor biosynthesis) in Corynebacterium spheniscorum.
